A KEGG organism pathway
Organism: Pseudoalteromonas translucida KMM 520 (Prokaryotes > Bacteria > other Gammaproteobacteria > Pseudoalteromonas)
Derived from the reference map by orthology, which does not show that the pathway is active here.

Reactions:
* 3-Chloro-2-methyldienelactone => 3-Chloro-2-methylmaleylacetate. 3-Chloro-2-methyldienelactone + H2O <=> 3-Chloro-2-methylmaleylacetate (R09220, EC 3.1.1.45). Catalysed by carboxymethylenebutenolidase: PTRA_a2645.
* 2-Chloro-5-methyl-cis-dienelactone => 2-Chloro-5-methylmaleylacetate. 2-Chloro-5-methyl-cis-dienelactone + H2O <=> 2-Chloro-5-methylmaleylacetate (R09222, EC 3.1.1.45). Catalysed by carboxymethylenebutenolidase: PTRA_a2645.

Compounds on the reference map, across all species:
Succinyl-CoA; 4-Hydroxybenzoate; Benzoate; 3,4-Dihydroxybenzoate; Benzaldehyde; Benzoyl-CoA; Benzyl alcohol; 3-Hydroxybenzoate; 4-Hydroxybenzaldehyde; Toluene; 3-Cresol; 4-Cresol; o-Cresol; 4-Sulfobenzoate; 2,3-Dihydroxytoluene; 3-Hydroxybenzaldehyde; 3-Hydroxybenzyl alcohol; 3-Methyl-cis,cis-hexadienedioate; 3-Methylmuconolactone; 4-Methylmuconolactone; Toluene-cis-dihydrodiol; Toluene-4-sulfonate; 4-Sulfobenzyl alcohol; 4-Sulfobenzaldehyde; 4-Methylcatechol; Benzylsuccinate; Benzylsuccinyl-CoA; E-Phenylitaconyl-CoA; (2S)-[(R)-Hydroxy(phenyl)methyl]succinyl-CoA; (S)-2-Benzoylsuccinyl-CoA; 2,4-Dimethylphenol; 2,4-Dichlorotoluene; 4,6-Dichloro-3-methyl-cis-1,2-dihydroxycyclohexa-3,5-diene; 4,6-Dichloro-3-methylcatechol; 3,5-Dichloro-2-methylmuconate; 2-Chloro-5-methyl-cis-dienelactone; 2-Chloro-5-methylmaleylacetate; 5-Methylmaleylacetate; 2-Methyl-3-oxoadipate; 3,5-Dichloro-2-methylmuconolactone; 3-Chloro-2-methyldienelactone; 3-Chloro-2-methylmaleylacetate; 4-Methyl-3-oxoadipate-enol-lactone; 4-Methyl-3-oxoadipate; 4-Hydroxy-3-methylbenzaldehyde; 4-Hydroxy-3-methylbenzoate; 4-Hydroxyisophthalate

This pathway is Toluene degradation - Pseudoalteromonas translucida KMM 520.
KEGG pathway ptn00623
Class: Metabolism > Xenobiotics biodegradation and metabolism

Related pathways:
* Benzoate degradation; Xylene degradation
